Phytoene biosynthesis in Streptomyces armeniacus

Class: Carotenoid biosynthesis. Proteins placed by automatic annotation (unreviewed entries).

Other members. Genes: DVA86_08825 (A0A345XM68), hpnD (DVA86_08010, A0A345XZW1)
